UMP biosynthesis via de novo pathway in Myripristis murdjan

Class: Pyrimidine metabolism. Proteins placed by automatic annotation (unreviewed entries).

Sub-pathway: (S)-dihydroorotate from bicarbonate
Step 2 of 3: aspartate carbamoyltransferase (EC 2.1.3.2); carbamoyl-phosphate synthase (glutamine-hydrolyzing) (EC 6.3.5.5); dihydroorotase (EC 3.5.2.3); carbamoyl-phosphate synthase (ammonia) (EC 6.3.4.16); glutaminase (EC 3.5.1.2). Genes: cad (A0A667Z9S5)
  carbamoyl phosphate + L-aspartate = N-carbamoyl-L-aspartate + phosphate + H(+) [RHEA:20013]
  hydrogencarbonate + L-glutamine + 2 ATP + H2O = carbamoyl phosphate + L-glutamate + 2 ADP + phosphate + 2 H(+) [RHEA:18633]
  (S)-dihydroorotate + H2O = N-carbamoyl-L-aspartate + H(+) [RHEA:24296]
  hydrogencarbonate + NH4(+) + 2 ATP = carbamoyl phosphate + 2 ADP + phosphate + 2 H(+) [RHEA:18029]
  L-glutamine + H2O = L-glutamate + NH4(+) [RHEA:15889]

Sub-pathway: orotate from (S)-dihydroorotate (quinone route)
Step 1 of 1: dihydroorotate dehydrogenase (quinone) (EC 1.3.5.2). Genes: dhodh (A0A667XDS2)
  (S)-dihydroorotate + a quinone = orotate + a quinol [RHEA:30187]

Sub-pathway: UMP from orotate
Step 2 of 2: orotidine-5'-phosphate decarboxylase (EC 4.1.1.23); orotate phosphoribosyltransferase (EC 2.4.2.10). Genes: umps (A0A668AHV6)
  orotidine 5'-phosphate + H(+) = UMP + CO2 [RHEA:11596]
  orotidine 5'-phosphate + diphosphate = orotate + 5-phospho-alpha-D-ribose 1-diphosphate [RHEA:10380]

Not placed at a step:
Other members. Genes: umps (A0A668ANS6)
